MapMan bin: RNA processing > RNA surveillance > exosome complex > EXO9 core complex > component MTR3/RRP41L
Species: Magnolia biondii
Database: MapMan bin assignment (PLAZA 5.0)
Identifier: 16.4.1.1.9
Parent bin: RNA processing > RNA surveillance > exosome complex > EXO9 core complex

Genes assigned to this bin (1):
- MBI10_g39178_MAGBIO
